Organism: Fictibacillus enclensis. Proteins placed by automatic annotation (unreviewed entries).

Sub-pathway: UDP-alpha-D-glucuronate from UDP-alpha-D-glucose
Step 1 of 1: UDP-glucose 6-dehydrogenase (EC 1.1.1.22). Genes: AS030_17580 (A0A0V8J4J6), AS030_04975 (A0A0V8JGG8)
  UDP-alpha-D-glucose + 2 NAD(+) + H2O = UDP-alpha-D-glucuronate + 2 NADH + 3 H(+) [RHEA:23596]

Pathway: UDP-alpha-D-glucuronate biosynthesis (nucleotide-sugar biosynthesis) in Fictibacillus enclensis.
